Arachidonic acid metabolism - Caenorhabditis remanei (nematode)
KEGG pathway crq00590
Organism: Caenorhabditis remanei (nematode) (Eukaryotes > Animals > other Ecdysozoa > Nematodes)
Derived from the reference map by orthology, which does not show that the pathway is active here.
Class: Metabolism > Lipid metabolism

[Reactions]
Phosphatidylcholine <=> Arachidonate. Phosphatidylcholine + H2O <=> 1-Acyl-sn-glycero-3-phosphocholine + Arachidonate (R01317, EC 3.1.1.4). Catalysed by secretory phospholipase A2: GCK72_005204; calcium-independent phospholipase A2: GCK72_021903, GCK72_023465.
Prostaglandin H2 <=> Prostaglandin E2 (R02265, EC 5.3.99.3). Catalysed by microsomal prostaglandin-E synthase 2: GCK72_014968.
(5Z,13E)-11alpha-Hydroxy-9,15-dioxoprost-5,13-dienoate => (5Z)-11alpha-Hydroxy-9,15-dioxoprostanoate. (5Z)-11alpha-Hydroxy-9,15-dioxoprostanoate + NAD+ <=> (5Z,13E)-11alpha-Hydroxy-9,15-dioxoprost-5,13-dienoate + NADH + H+ (R04556, EC 1.3.1.48). Catalysed by prostaglandin reductase 2: GCK72_005446.
(5Z,13E)-11alpha-Hydroxy-9,15-dioxoprost-5,13-dienoate => (5Z)-11alpha-Hydroxy-9,15-dioxoprostanoate. (5Z)-11alpha-Hydroxy-9,15-dioxoprostanoate + NADP+ <=> (5Z,13E)-11alpha-Hydroxy-9,15-dioxoprost-5,13-dienoate + NADPH + H+ (R04557, EC 1.3.1.48). Catalysed by prostaglandin reductase 2: GCK72_005446.
Prostaglandin H2 <=> Prostaglandin D2 (R02266, EC 5.3.99.2). Catalysed by prostaglandin-H2 D-isomerase / glutathione transferase: GCK72_019269, GCK72_024135, GCK72_005929.
Leukotriene A4 => Leukotriene B4. Leukotriene A4 + H2O <=> Leukotriene B4 (R03057, EC 3.3.2.6). Catalysed by leukotriene-A4 hydrolase: GCK72_014104, GCK72_015034.
Leukotriene B4 => 12-Keto-leukotriene B4. Leukotriene B4 + NAD+ <=> 12-Keto-leukotriene B4 + H+ + NADH (R03863, EC 1.3.1.48). Catalysed by prostaglandin reductase 2: GCK72_005446.
Leukotriene B4 => 12-Keto-leukotriene B4. Leukotriene B4 + NADP+ <=> 12-Keto-leukotriene B4 + H+ + NADPH (R03864, EC 1.3.1.48). Catalysed by prostaglandin reductase 2: GCK72_005446.
Leukotriene C4 => Leukotriene D4. Leukotriene C4 + H2O <=> Leukotriene D4 + L-Glutamate (R09875, EC 3.4.19.14). Catalysed by gamma-glutamyltranspeptidase / glutathione hydrolase / leukotriene-C4 hydrolase: GCK72_003216, GCK72_017288, GCK72_021954.
